Cell Envelope Biosynthesis in Sedimenticola selenatireducens DSM 17993
Subsystem of EMBL GEMs Sedimenticola selenatireducens DSM 17993, a genome-scale metabolic model of Sedimenticola selenatireducens DSM 17993. It holds 116 reactions and 37 genes.
The model file names no subsystems; reactions are grouped by the subsystem or pathway that their identifiers have in BiGG, VMH, KEGG or MetaCyc, so a group may be only a fragment of its pathway.

- Acetoacetyl-ACP + H+ + NADPH <-> (3R)-3-Hydroxyacyl-[acyl-carrier protein] + NADP+ in the cytosol. 3-oxoacyl-[acyl-carrier-protein] reductase (n-C4:0) (EC 1.1.1.100), encoded by WP_029134231.1 or WP_029134635.1.
- (3R)-3-Hydroxyacyl-[acyl-carrier protein] -> But-2-enoyl-[acyl-carrier protein] + H2O in the cytosol. 3-hydroxyacyl-[acyl-carrier-protein] dehydratase (n-C4:0) (EC 4.2.1.58), encoded by WP_029135039.1 or WP_084609934.1.
- But-2-enoyl-[acyl-carrier protein] + H+ + NADH -> Butyryl-ACP (n-C4:0ACP) + NAD+ in the cytosol. Enoyl-[acyl-carrier-protein] reductase (NADH) (n-C4:0) (EC 2.3.1.-), encoded by WP_029135123.1.
- Butyryl-ACP (n-C4:0ACP) + H+ + Malonyl-[acyl-carrier protein] -> 3-Oxohexanoyl-[acyl-carrier protein] + Acyl carrier protein + CO2 in the cytosol. 3-oxoacyl-[acyl-carrier-protein] synthase (n-C6:0) (EC 2.3.1.86), encoded by WP_029132606.1 or WP_029134633.1.
- 3-Oxohexanoyl-[acyl-carrier protein] + H+ + NADPH <-> (R)-3-Hydroxyhexanoyl-[acyl-carrier protein] + NADP+ in the cytosol. 3-oxoacyl-[acyl-carrier-protein] reductase (n-C6:0) (EC 2.3.1.86), encoded by WP_029134231.1 or WP_029134635.1.
- (R)-3-Hydroxyhexanoyl-[acyl-carrier protein] -> H2O + Trans-Hex-2-enoyl-[acyl-carrier protein] in the cytosol. 3-hydroxyacyl-[acyl-carrier-protein] dehydratase (n-C6:0) (EC 4.2.1.59), encoded by WP_029135039.1 or WP_084609934.1.
- H+ + NADH + Trans-Hex-2-enoyl-[acyl-carrier protein] -> Hexanoyl-ACP (n-C6:0ACP) + NAD+ in the cytosol. Enoyl-[acyl-carrier-protein] reductase (NADH) (n-C6:0) (EC 2.3.1.-), encoded by WP_029135123.1.
- H+ + Hexanoyl-ACP (n-C6:0ACP) + Malonyl-[acyl-carrier protein] -> 3-Oxooctanoyl-[acyl-carrier protein] + Acyl carrier protein + CO2 in the cytosol. 3-oxoacyl-[acyl-carrier-protein] synthase (n-C8:0) (EC 2.3.1.86), encoded by WP_029132606.1 or WP_029134633.1.
- 3-Oxooctanoyl-[acyl-carrier protein] + H+ + NADPH <-> (R)-3-Hydroxyoctanoyl-[acyl-carrier protein] + NADP+ in the cytosol. 3-oxoacyl-[acyl-carrier-protein] reductase (n-C8:0) (EC 2.3.1.86), encoded by WP_029134231.1 or WP_029134635.1.
- (R)-3-Hydroxyoctanoyl-[acyl-carrier protein] -> H2O + Trans-Oct-2-enoyl-[acyl-carrier protein] in the cytosol. 3-hydroxyacyl-[acyl-carrier-protein] dehydratase (n-C8:0) (EC 4.2.1.59), encoded by WP_029135039.1 or WP_084609934.1.
- H+ + NADH + Trans-Oct-2-enoyl-[acyl-carrier protein] -> NAD+ + Octanoyl-ACP (n-C8:0ACP) in the cytosol. Enoyl-[acyl-carrier-protein] reductase (NADH) (n-C8:0) (EC 2.3.1.-), encoded by WP_029135123.1.
- H+ + Malonyl-[acyl-carrier protein] + Octanoyl-ACP (n-C8:0ACP) -> 3-Oxodecanoyl-[acyl-carrier protein] + Acyl carrier protein + CO2 in the cytosol. 3-oxoacyl-[acyl-carrier-protein] synthase (n-C10:0) (EC 2.3.1.86), encoded by WP_029132606.1 or WP_029134633.1.
- 3-Oxodecanoyl-[acyl-carrier protein] + H+ + NADPH <-> (R)-3-Hydroxydecanoyl-[acyl-carrier protein] + NADP+ in the cytosol. 3-oxoacyl-[acyl-carrier-protein] reductase (n-C10:0) (EC 2.3.1.86), encoded by WP_029134231.1 or WP_029134635.1.
- (R)-3-Hydroxydecanoyl-[acyl-carrier protein] -> H2O + Trans-Dec-2-enoyl-[acyl-carrier protein] in the cytosol. 3-hydroxyacyl-[acyl-carrier-protein] dehydratase (n-C10:0) (EC 4.2.1.59), encoded by WP_029135039.1 or WP_084609934.1.
- H+ + NADH + Trans-Dec-2-enoyl-[acyl-carrier protein] -> Decanoyl-ACP (n-C10:0ACP) + NAD+ in the cytosol. Enoyl-[acyl-carrier-protein] reductase (NADH) (n-C10:0) (EC 2.3.1.-), encoded by WP_029135123.1.
- Decanoyl-ACP (n-C10:0ACP) + H+ + Malonyl-[acyl-carrier protein] -> 3-Oxododecanoyl-[acyl-carrier protein] + Acyl carrier protein + CO2 in the cytosol. 3-oxoacyl-[acyl-carrier-protein] synthase (n-C12:0) (EC 2.3.1.86), encoded by WP_029132606.1 or WP_029134633.1.
- 3-Oxododecanoyl-[acyl-carrier protein] + H+ + NADPH <-> (R)-3-Hydroxydodecanoyl-[acyl-carrier protein] + NADP+ in the cytosol. 3-oxoacyl-[acyl-carrier-protein] reductase (n-C12:0) (EC 2.3.1.86), encoded by WP_029134231.1 or WP_029134635.1.
- (R)-3-Hydroxydodecanoyl-[acyl-carrier protein] -> H2O + Trans-Dodec-2-enoyl-[acyl-carrier protein] in the cytosol. 3-hydroxyacyl-[acyl-carrier-protein] dehydratase (n-C12:0) (EC 4.2.1.59), encoded by WP_029135039.1 or WP_084609934.1.
- H+ + NADH + Trans-Dodec-2-enoyl-[acyl-carrier protein] -> Dodecanoyl-ACP (n-C12:0ACP) + NAD+ in the cytosol. Enoyl-[acyl-carrier-protein] reductase (NADH) (n-C12:0) (EC 2.3.1.-), encoded by WP_029135123.1.
- Dodecanoyl-ACP (n-C12:0ACP) + H+ + Malonyl-[acyl-carrier protein] -> 3-Oxotetradecanoyl-[acyl-carrier protein] + Acyl carrier protein + CO2 in the cytosol. 3-oxoacyl-[acyl-carrier-protein] synthase (n-C14:0) (EC 2.3.1.86), encoded by WP_029132606.1 or WP_029134633.1.
- 3-Oxotetradecanoyl-[acyl-carrier protein] + H+ + NADPH <-> (R)-3-Hydroxytetradecanoyl-[acyl-carrier protein] + NADP+ in the cytosol. 3-oxoacyl-[acyl-carrier-protein] reductase (n-C14:0) (EC 2.3.1.86), encoded by WP_029134231.1 or WP_029134635.1.
- (R)-3-Hydroxytetradecanoyl-[acyl-carrier protein] -> H2O + Trans-Tetradec-2-enoyl-[acyl-carrier protein] in the cytosol. 3-hydroxyacyl-[acyl-carrier-protein] dehydratase (n-C14:0) (EC 4.2.1.59), encoded by WP_029135039.1 or WP_084609934.1.
- H+ + NADH + Trans-Tetradec-2-enoyl-[acyl-carrier protein] -> Myristoyl-ACP (n-C14:0ACP) + NAD+ in the cytosol. Enoyl-[acyl-carrier-protein] reductase (NADH) (n-C14:0) (EC 2.3.1.-), encoded by WP_029135123.1.
- H+ + Malonyl-[acyl-carrier protein] + Myristoyl-ACP (n-C14:0ACP) -> 3-Oxohexadecanoyl-[acyl-carrier protein] + Acyl carrier protein + CO2 in the cytosol. 3-oxoacyl-[acyl-carrier-protein] synthase (n-C16:0) (EC 2.3.1.86), encoded by WP_029132606.1 or WP_029134633.1.
- 3-Oxohexadecanoyl-[acyl-carrier protein] + H+ + NADPH <-> R-3-hydroxypalmitoyl-[acyl-carrier protein] + NADP+ in the cytosol. 3-oxoacyl-[acyl-carrier-protein] reductase (n-C16:0) (EC 2.3.1.86), encoded by WP_029134231.1 or WP_029134635.1.
- R-3-hydroxypalmitoyl-[acyl-carrier protein] -> H2O + Trans-Hexadec-2-enoyl-[acyl-carrier protein] in the cytosol. 3-hydroxyacyl-[acyl-carrier-protein] dehydratase (n-C16:0) (EC 4.2.1.59), encoded by WP_029135039.1 or WP_084609934.1.
- H+ + NADH + Trans-Hexadec-2-enoyl-[acyl-carrier protein] -> NAD+ + Palmitoyl-ACP (n-C16:0ACP) in the cytosol. Enoyl-[acyl-carrier-protein] reductase (NADH) (n-C16:0) (EC 1.3.1.9), encoded by WP_029135123.1.
- H+ + Malonyl-[acyl-carrier protein] + Palmitoyl-ACP (n-C16:0ACP) -> 3-Oxooctadecanoyl-[acyl-carrier protein] + Acyl carrier protein + CO2 in the cytosol. 3-oxoacyl-[acyl-carrier-protein] synthase (n-C18:0) (EC 2.3.1.41), encoded by WP_029132606.1 or WP_029134633.1.
- 3-Oxooctadecanoyl-[acyl-carrier protein] + H+ + NADPH <-> (R)-3-Hydroxyoctadecanoyl-[acyl-carrier protein] + NADP+ in the cytosol. 3-oxoacyl-[acyl-carrier-protein] reductase (n-C18:0) (EC 1.1.1.100), encoded by WP_029134231.1 or WP_029134635.1.
- (R)-3-Hydroxyoctadecanoyl-[acyl-carrier protein] -> H2O + Trans-octadec-2-enoyl-[acyl-carrier protein] in the cytosol. 3-hydroxyacyl-[acyl-carrier-protein] dehydratase (n-C18:0) (EC 4.2.1.61), encoded by WP_029135039.1 or WP_084609934.1.
- H+ + NADH + Trans-octadec-2-enoyl-[acyl-carrier protein] -> NAD+ + Octadecanoyl-ACP (n-C18:0ACP) in the cytosol. Enoyl-[acyl-carrier-protein] reductase (NADH) (n-C18:0) (EC 1.3.1.9), encoded by WP_029135123.1.
- H+ + NADPH + Trans-octadec-2-enoyl-[acyl-carrier protein] -> NADP+ + Octadecanoyl-ACP (n-C18:0ACP) in the cytosol. Enoyl-[acyl-carrier-protein] reductase (NADPH) (n-C18:0) (EC 1.3.1.10), encoded by WP_029135123.1.
- Acyl carrier protein + ATP + Tetradecanoate (n-C14:0) -> AMP + Myristoyl-ACP (n-C14:0ACP) + Diphosphate in the cytosol. Acyl-[acyl-carrier-protein] synthetase (n-C14:0) (EC 6.2.1.20), encoded by WP_084610003.1.
- H2O + Myristoyl-ACP (n-C14:0ACP) -> Acyl carrier protein + H+ + Tetradecanoate (n-C14:0) in the cytosol. Fatty-acyl-ACP hydrolase (EC 3.1.2.14), encoded by WP_084609955.1.
- Acyl carrier protein + ATP + Tetradecenoate (n-C14:1) -> AMP + Diphosphate + Cis-tetradec-7-enoyl-[acyl-carrier protein] (n-C14:1) in the cytosol. Acyl-[acyl-carrier-protein] synthetase  (n-C14:1) (EC 6.2.1.20), encoded by WP_084610003.1.
- H+ + Malonyl-[acyl-carrier protein] + Cis-tetradec-7-enoyl-[acyl-carrier protein] (n-C14:1) -> 3-oxo-cis-palm-9-eoyl-[acyl-carrier protein] + Acyl carrier protein + CO2 in the cytosol. 3-oxoacyl-[acyl-carrier-protein] synthase (n-C16:1) (EC 2.3.1.41), encoded by WP_029132606.1 or WP_029134633.1.
- 3-oxo-cis-palm-9-eoyl-[acyl-carrier protein] + H+ + NADPH -> (R)-3-hydroxy-cis-palm-9-eoyl-[acyl-carrier protein] + NADP+ in the cytosol. 3-oxoacyl-[acyl-carrier-protein] reductase (n-C16:1) (EC 1.1.1.100), encoded by WP_029134231.1 or WP_029134635.1.
- (R)-3-hydroxy-cis-palm-9-eoyl-[acyl-carrier protein] -> H2O + Trans-3-cis-9-palmitoleoyl-[acyl-carrier protein] in the cytosol. 3-hydroxyacyl-[acyl-carrier-protein] dehydratase (n-C16:1) (EC 4.2.1.61), encoded by WP_029135039.1 or WP_084609934.1.
- H+ + NADH + Trans-3-cis-9-palmitoleoyl-[acyl-carrier protein] -> Cis-hexadec-9-enoyl-[acyl-carrier protein] (n-C16:1) + NAD+ in the cytosol. Enoyl-[acyl-carrier-protein] reductase (NADH) (n-C16:1) (EC 1.3.1.9), encoded by WP_029135123.1.
- H+ + Cis-hexadec-9-enoyl-[acyl-carrier protein] (n-C16:1) + Malonyl-[acyl-carrier protein] -> 3-oxo-cis-vacc-11-enoyl-[acyl-carrier protein] + Acyl carrier protein + CO2 in the cytosol. 3-oxoacyl-[acyl-carrier-protein] synthase (n-C18:1) (EC 2.3.1.179), encoded by WP_029132606.1 or WP_029134633.1.
- 3-oxo-cis-vacc-11-enoyl-[acyl-carrier protein] + H+ + NADPH -> (R)-3-hydroxy-cis-vacc-11-enoyl-[acyl-carrier protein] + NADP+ in the cytosol. 3-oxoacyl-[acyl-carrier-protein] reductase (n-C18:1) (EC 1.1.1.100), encoded by WP_029134231.1 or WP_029134635.1.
- (R)-3-hydroxy-cis-vacc-11-enoyl-[acyl-carrier protein] -> H2O + Trans-3-cis-11-vacceoyl-[acyl-carrier protein] in the cytosol. 3-hydroxyacyl-[acyl-carrier-protein] dehydratase (n-C18:1) (EC 4.2.1.61), encoded by WP_029135039.1 or WP_084609934.1.
- H+ + NADH + Trans-3-cis-11-vacceoyl-[acyl-carrier protein] -> NAD+ + Cis-octadec-11-enoyl-[acyl-carrier protein] (n-C18:1) in the cytosol. Enoyl-[acyl-carrier-protein] reductase (NADH) (n-C18:1) (EC 1.3.1.9), encoded by WP_029135123.1.
- H+ + NADPH + Trans-3-cis-11-vacceoyl-[acyl-carrier protein] -> NADP+ + Cis-octadec-11-enoyl-[acyl-carrier protein] (n-C18:1) in the cytosol. Enoyl-[acyl-carrier-protein] reductase (NADPH) (n-C18:1) (EC 1.3.1.10), encoded by WP_029135123.1.
- Acyl carrier protein + ATP + Hexadecanoate (n-C16:0) -> AMP + Palmitoyl-ACP (n-C16:0ACP) + Diphosphate in the cytosol. Acyl-[acyl-carrier-protein] synthetase  (n-C16:0) (EC 6.2.1.20), encoded by WP_084610003.1.
- H2O + Palmitoyl-ACP (n-C16:0ACP) -> Acyl carrier protein + H+ + Hexadecanoate (n-C16:0) in the cytosol. Fatty-acyl-ACP hydrolase (EC 3.1.2.14), encoded by WP_084609955.1.
- Acyl carrier protein + ATP + Hexadecenoate (n-C16:1) -> AMP + Cis-hexadec-9-enoyl-[acyl-carrier protein] (n-C16:1) + Diphosphate in the cytosol. Acyl-[acyl-carrier-protein] synthetase  (n-C16:1), encoded by WP_084610003.1.
- H2O + Cis-hexadec-9-enoyl-[acyl-carrier protein] (n-C16:1) -> Acyl carrier protein + H+ + Hexadecenoate (n-C16:1) in the cytosol. Fatty-acyl-ACP hydrolase (EC 3.1.2.14), encoded by WP_084609955.1.
- Acyl carrier protein + ATP + Octadecenoate (n-C18:1) -> AMP + Cis-octadec-11-enoyl-[acyl-carrier protein] (n-C18:1) + Diphosphate in the cytosol. Acyl-[acyl-carrier-protein] synthetase  (n-C18:1), encoded by WP_084610003.1.
- Acyl carrier protein + ATP + Octadecanoate (n-C18:0) -> AMP + Octadecanoyl-ACP (n-C18:0ACP) + Diphosphate in the cytosol. Acyl-[acyl-carrier-protein] synthetase  (n-C18:0) (EC 6.2.1.20), encoded by WP_084610003.1.
- Acyl carrier protein + ATP + Dodecanoate (n-C12:0) -> AMP + Dodecanoyl-ACP (n-C12:0ACP) + Diphosphate in the cytosol. Acyl-[acyl-carrier-protein] synthetase  (n-C12:0) (EC 6.2.1.), encoded by WP_084610003.1.
- Dodecanoyl-ACP (n-C12:0ACP) + H2O -> Acyl carrier protein + Dodecanoate (n-C12:0) + H+ in the cytosol. Fatty-acyl-ACP hydrolase (EC 3.1.2.21), encoded by WP_084609955.1.
- Acyl carrier protein + ATP + Decanoate (n-C10:0) -> AMP + Decanoyl-ACP (n-C10:0ACP) + Diphosphate in the cytosol. Acyl-[acyl-carrier-protein] synthetase  (n-C10:0) (EC 6.2.1.20), encoded by WP_084610003.1.
- Decanoyl-ACP (n-C10:0ACP) + H2O -> Acyl carrier protein + Decanoate (n-C10:0) + H+ in the cytosol. Fatty-acyl-ACP hydrolase (EC 3.1.2.21), encoded by WP_084609955.1.
- Acyl carrier protein + ATP + Octanoate (n-C8:0) -> AMP + Octanoyl-ACP (n-C8:0ACP) + Diphosphate in the cytosol. Acyl-[acyl-carrier-protein] synthetase  (n-C8:0) (EC 6.2.1.), encoded by WP_084610003.1.
- H2O + Octanoyl-ACP (n-C8:0ACP) -> Acyl carrier protein + H+ + Octanoate (n-C8:0) in the cytosol. Fatty-acyl-ACP hydrolase (EC 3.1.2.21), encoded by WP_084609955.1.
- H+ + NADPH + Trans-3-cis-9-palmitoleoyl-[acyl-carrier protein] -> Cis-hexadec-9-enoyl-[acyl-carrier protein] (n-C16:1) + NADP+ in the cytosol. Enoyl-[acyl-carrier-protein] reductase (NADPH) (n-C16:1) (EC 1.3.1.10), encoded by WP_029135123.1.
- H2O + Cis-tetradec-7-enoyl-[acyl-carrier protein] (n-C14:1) -> Acyl carrier protein + H+ + Tetradecenoate (n-C14:1) in the cytosol. Fatty-acyl-ACP hydrolase (EC 3.1.2.14), encoded by WP_084609955.1.
- H+ + NADPH + Trans-Hexadec-2-enoyl-[acyl-carrier protein] -> NADP+ + Palmitoyl-ACP (n-C16:0ACP) in the cytosol. Enoyl-[acyl-carrier-protein] reductase (NADPH) (n-C16:0) (EC 1.3.1.10), encoded by WP_029135123.1.
- H+ + NADPH + Trans-Tetradec-2-enoyl-[acyl-carrier protein] -> Myristoyl-ACP (n-C14:0ACP) + NADP+ in the cytosol. Enoyl-[acyl-carrier-protein] reductase (NADPH) (n-C14:0) (EC 2.3.1.86), encoded by WP_029135123.1.
- H+ + NADPH + Trans-Dodec-2-enoyl-[acyl-carrier protein] -> Dodecanoyl-ACP (n-C12:0ACP) + NADP+ in the cytosol. Enoyl-[acyl-carrier-protein] reductase (NADPH) (n-C12:0) (EC 2.3.1.86), encoded by WP_029135123.1.
- H+ + NADPH + Trans-Dec-2-enoyl-[acyl-carrier protein] -> Decanoyl-ACP (n-C10:0ACP) + NADP+ in the cytosol. Enoyl-[acyl-carrier-protein] reductase (NADPH) (n-C10:0) (EC 2.3.1.86), encoded by WP_029135123.1.
- Trans-Dec-2-enoyl-[acyl-carrier protein] <-> Cis-dec-3-enoyl-[acyl-carrier protein] (n-C10:1) in the cytosol. Trans-2-decenoyl-ACP isomerase, encoded by WP_029135039.1 or WP_084609934.1.
- Cis-dec-3-enoyl-[acyl-carrier protein] (n-C10:1) + H+ + Malonyl-[acyl-carrier protein] -> 3-oxo-cis-dodec-5-enoyl-[acyl-carrier protein] + Acyl carrier protein + CO2 in the cytosol. 3-oxoacyl-[acyl-carrier-protein] synthase (n-C12:1) (EC 2.3.1.41), encoded by WP_029132606.1 or WP_029134633.1.
- 3-oxo-cis-dodec-5-enoyl-[acyl-carrier protein] + H+ + NADPH -> (R)-3-hydroxy-cis-dodec-5-enoyl-[acyl-carrier protein] + NADP+ in the cytosol. 3-oxoacyl-[acyl-carrier-protein] reductase (n-C12:1) (EC 1.1.1.100), encoded by WP_029134231.1 or WP_029134635.1.
- (R)-3-hydroxy-cis-dodec-5-enoyl-[acyl-carrier protein] -> H2O + Trans-3-cis-5-dodecenoyl-[acyl-carrier protein] in the cytosol. 3-hydroxyacyl-[acyl-carrier-protein] dehydratase (n-C12:1) (EC 4.2.1.61), encoded by WP_029135039.1 or WP_084609934.1.
- H+ + NADH + Trans-3-cis-5-dodecenoyl-[acyl-carrier protein] -> Cis-dodec-5-enoyl-[acyl-carrier protein] (n-C12:1) + NAD+ in the cytosol. Enoyl-[acyl-carrier-protein] reductase (NADH) (n-C12:1) (EC 1.3.1.9), encoded by WP_029135123.1.
- Cis-dodec-5-enoyl-[acyl-carrier protein] (n-C12:1) + H+ + Malonyl-[acyl-carrier protein] -> 3-oxo-cis-myristol-7-eoyl-[acyl-carrier protein] + Acyl carrier protein + CO2 in the cytosol. 3-oxoacyl-[acyl-carrier-protein] synthase (n-C14:1) (EC 2.3.1.41), encoded by WP_029132606.1 or WP_029134633.1.
- 3-oxo-cis-myristol-7-eoyl-[acyl-carrier protein] + H+ + NADPH -> (R)-3-hydroxy-cis-myristol-7-eoyl-[acyl-carrier protein] + NADP+ in the cytosol. 3-oxoacyl-[acyl-carrier-protein] reductase (n-C14:1) (EC 1.1.1.100), encoded by WP_029134231.1 or WP_029134635.1.
- (R)-3-hydroxy-cis-myristol-7-eoyl-[acyl-carrier protein] -> H2O + Trans-3-cis-7-myristoleoyl-[acyl-carrier protein] in the cytosol. 3-hydroxyacyl-[acyl-carrier-protein] dehydratase (n-C14:1) (EC 4.2.1.61), encoded by WP_029135039.1 or WP_084609934.1.
- H+ + NADH + Trans-3-cis-7-myristoleoyl-[acyl-carrier protein] -> NAD+ + Cis-tetradec-7-enoyl-[acyl-carrier protein] (n-C14:1) in the cytosol. Enoyl-[acyl-carrier-protein] reductase (NADH) (n-C14:1) (EC 1.3.1.9), encoded by WP_029135123.1.
- H+ + NADPH + Trans-3-cis-7-myristoleoyl-[acyl-carrier protein] -> NADP+ + Cis-tetradec-7-enoyl-[acyl-carrier protein] (n-C14:1) in the cytosol. Enoyl-[acyl-carrier-protein] reductase (NADPH) (n-C14:1) (EC 1.3.1.10), encoded by WP_029135123.1.
- H+ + NADPH + Trans-3-cis-5-dodecenoyl-[acyl-carrier protein] -> Cis-dodec-5-enoyl-[acyl-carrier protein] (n-C12:1) + NADP+ in the cytosol. Enoyl-[acyl-carrier-protein] reductase (NADPH) (n-C12:1) (EC 1.3.1.10), encoded by WP_029135123.1.
- H+ + NADPH + Trans-Oct-2-enoyl-[acyl-carrier protein] -> NADP+ + Octanoyl-ACP (n-C8:0ACP) in the cytosol. Enoyl-[acyl-carrier-protein] reductase (NADPH) (n-C8:0) (EC 2.3.1.86), encoded by WP_029135123.1.
- H+ + NADPH + Trans-Hex-2-enoyl-[acyl-carrier protein] -> Hexanoyl-ACP (n-C6:0ACP) + NADP+ in the cytosol. Enoyl-[acyl-carrier-protein] reductase (NADPH) (n-C6:0) (EC 2.3.1.86), encoded by WP_029135123.1.
- But-2-enoyl-[acyl-carrier protein] + H+ + NADPH -> Butyryl-ACP (n-C4:0ACP) + NADP+ in the cytosol. Enoyl-[acyl-carrier-protein] reductase (NADPH) (n-C4:0) (EC 2.3.1.86), encoded by WP_029135123.1.
- 2 D-Alanine + ATP <-> ADP + D-Alanyl-D-alanine + H+ + Phosphate in the cytosol. D-alanine-D-alanine ligase (reversible) (EC 6.3.2.4), encoded by WP_029133325.1.
- D-Alanyl-D-alanine + ATP + UDP-N-acetylmuramoyl-L-alanyl-D-gamma-glutamyl-meso-2,6-diaminopimelate -> ADP + H+ + Phosphate + UDP-N-acetylmuramoyl-L-alanyl-D-glutamyl-meso-2,6-diaminopimeloyl-D-alanyl-D-alanine in the cytosol. UDP-N-acetylmuramoyl-L-alanyl-D-glutamyl-meso-2,6-diaminopimeloyl-D-alanyl-D-alanine synthetase (EC 6.3.2.10), encoded by WP_037375129.1.
- Undecaprenyl phosphate + UDP-N-acetylmuramoyl-L-alanyl-D-glutamyl-meso-2,6-diaminopimeloyl-D-alanyl-D-alanine -> Undecaprenyl-diphospho-N-acetylmuramoyl-L-alanyl-D-glutamyl-meso-2,6-diaminopimeloyl-D-alanyl-D-alanine + UMP in the cytosol. Phospho-N-acetylmuramoyl-pentapeptide-transferase (meso-2,6-diaminopimelate) (EC 2.7.8.13), encoded by WP_029133330.1.
- UDP-N-acetyl-D-glucosamine + Undecaprenyl-diphospho-N-acetylmuramoyl-L-alanyl-D-glutamyl-meso-2,6-diaminopimeloyl-D-alanyl-D-alanine -> H+ + Undecaprenyl-diphospho-N-acetylmuramoyl-(N-acetylglucosamine)-L-ala-D-glu-meso-2,6-diaminopimeloyl-D-ala-D-ala + UDP in the cytosol. UDP-N-acetylglucosamine-N-acetylmuramyl-(pentapeptide)pyrophosphoryl-undecaprenol N-acetylglucosamine transferase (EC 2.4.1.227), encoded by WP_029133328.1.
- ATP [cytosol] + CoA [cytosol] + Dodecanoate (n-C12:0) [periplasm] + H+ [periplasm] -> AMP [cytosol] + Dodecanoyl-CoA (n-C12:0CoA) [cytosol] + H+ [cytosol] + Diphosphate [cytosol]. Fatty-acid-CoA ligase (dodecanoate transport via vectoral Co-A coupling), encoded by WP_029132249.1.
- ATP [cytosol] + CoA [cytosol] + H+ [periplasm] + Tetradecanoate (n-C14:0) [periplasm] -> AMP [cytosol] + H+ [cytosol] + Diphosphate [cytosol] + Tetradecanoyl-CoA (n-C14:0CoA) [cytosol]. Fatty-acid-CoA ligase (tetradecanoate transport via vectoral Co-A coupling), encoded by WP_029132249.1.
- H2O + Tetradecanoyl-CoA (n-C14:0CoA) -> CoA + H+ + Tetradecanoate (n-C14:0) in the cytosol. Fatty-acid-CoA thioesterase (tetradecanoate) (EC 3.1.2.2), encoded by WP_029134626.1.
- ATP [cytosol] + CoA [cytosol] + H+ [periplasm] + Tetradecenoate (n-C14:1) [periplasm] -> AMP [cytosol] + H+ [cytosol] + Diphosphate [cytosol] + Tetradecenoyl-CoA (n-C14:1CoA) [cytosol]. Fatty-acid-CoA ligase (tetradecenoate transport via vectoral Co-A coupling), encoded by WP_029132249.1.
- ATP [cytosol] + CoA [cytosol] + H+ [periplasm] + Hexadecanoate (n-C16:0) [periplasm] -> AMP [cytosol] + H+ [cytosol] + Palmitoyl-CoA (n-C16:0CoA) [cytosol] + Diphosphate [cytosol]. Fatty-acid-CoA ligase (hexadecanoate transport via vectoral Co-A coupling), encoded by WP_029132249.1.
- H2O + Palmitoyl-CoA (n-C16:0CoA) -> CoA + H+ + Hexadecanoate (n-C16:0) in the cytosol. Fatty-acid-CoA thioesterase (hexadecanoate) (EC 3.1.2.22), encoded by WP_029134626.1.
- ATP [cytosol] + CoA [cytosol] + H+ [periplasm] + Hexadecenoate (n-C16:1) [periplasm] -> AMP [cytosol] + H+ [cytosol] + Hexadecenoyl-CoA (n-C16:1CoA) [cytosol] + Diphosphate [cytosol]. Fatty-acid-CoA ligase (hexadecenoate transport via vectoral Co-A coupling), encoded by WP_029132249.1.
- H2O + Hexadecenoyl-CoA (n-C16:1CoA) -> CoA + H+ + Hexadecenoate (n-C16:1) in the cytosol. Fatty-acid-CoA thioesterase (hexadecenoate), encoded by WP_029134626.1.
- ATP [cytosol] + CoA [cytosol] + H+ [periplasm] + Octadecanoate (n-C18:0) [periplasm] -> AMP [cytosol] + H+ [cytosol] + Diphosphate [cytosol] + Stearoyl-CoA (n-C18:0CoA) [cytosol]. Fatty-acid-CoA ligase (octadecanoate transport via vectoral Co-A coupling), encoded by WP_029132249.1.
- ATP [cytosol] + CoA [cytosol] + H+ [periplasm] + Octadecenoate (n-C18:1) [periplasm] -> AMP [cytosol] + H+ [cytosol] + Octadecenoyl-CoA (n-C18:1CoA) [cytosol] + Diphosphate [cytosol]. Fatty-acid-CoA ligase (octadecenoate transport via vectoral Co-A coupling), encoded by WP_029132249.1.
- ATP [cytosol] + CoA [cytosol] + H+ [periplasm] + Hexanoate (n-C6:0) [periplasm] -> AMP [cytosol] + H+ [cytosol] + Hexanoyl-CoA (n-C6:0CoA) [cytosol] + Diphosphate [cytosol]. Fatty-acid-CoA ligase (hexanoate transport via vectoral Co-A coupling), encoded by WP_029132249.1.
- Acetyl-CoA + D-Glucosamine 1-phosphate -> N-Acetyl-D-glucosamine 1-phosphate + CoA + H+ in the cytosol. Glucosamine-1-phosphate N-acetyltransferase (EC 2.3.1.157), encoded by WP_029132225.1 or WP_029133528.1 or WP_029134560.1.
- N-Acetyl-D-glucosamine 1-phosphate + H+ + UTP -> Diphosphate + UDP-N-acetyl-D-glucosamine in the cytosol. UDP-N-acetylglucosamine diphosphorylase (EC 2.7.7.23), encoded by WP_029132225.1 or WP_029133528.1 or WP_029134560.1.
- Phosphoenolpyruvate + UDP-N-acetyl-D-glucosamine -> Phosphate + UDP-N-acetyl-3-O-(1-carboxyvinyl)-D-glucosamine in the cytosol. UDP-N-acetylglucosamine 1-carboxyvinyltransferase (EC 2.5.1.7), encoded by WP_029133634.1.
- H+ + NADPH + UDP-N-acetyl-3-O-(1-carboxyvinyl)-D-glucosamine -> NADP+ + UDP-N-acetylmuramate in the cytosol. UDP-N-acetylenolpyruvoylglucosamine reductase (EC 1.3.1.98), encoded by WP_029133326.1.
- L-Alanine + ATP + UDP-N-acetylmuramate -> ADP + H+ + Phosphate + UDP-N-acetylmuramoyl-L-alanine in the cytosol. UDP-N-acetylmuramoyl-L-alanine synthetase (EC 6.3.2.8), encoded by WP_037375127.1.
- ATP + D-Glutamate + UDP-N-acetylmuramoyl-L-alanine -> ADP + H+ + Phosphate + UDP-N-acetylmuramoyl-L-alanyl-D-glutamate in the cytosol. UDP-N-acetylmuramoyl-L-alanyl-D-glutamate synthetase (EC 6.3.2.9), encoded by WP_029133329.1.
- Meso-2,6-Diaminoheptanedioate + ATP + UDP-N-acetylmuramoyl-L-alanyl-D-glutamate -> ADP + H+ + Phosphate + UDP-N-acetylmuramoyl-L-alanyl-D-gamma-glutamyl-meso-2,6-diaminopimelate in the cytosol. UDP-N-acetylmuramoyl-L-alanyl-D-glutamyl-meso-2,6-diaminopimelate synthetase (EC 6.3.2.13), encoded by WP_029133332.1.
- CTP + D-Glucose 1-phosphate + H+ <-> Diphosphate + CDP-glucose in the cytosol. Alpha-D-glucose cytidylyltransferase (EC 2.7.7.33), no gene assigned.
- CDP-glucose -> H2O + CDP-4-dehydro-6-deoxy-D-glucose in the cytosol. CDP glucose 4 6 dehydratase (EC 4.2.1.45), no gene assigned.
- H+ + NADH + CDP-4-dehydro-6-deoxy-D-glucose -> H2O + NAD+ + CDP-4-dehydro-3-6-dideoxy-D-glucose in the cytosol. CDP 4 dehydro 6 deoxyglucose reductase, no gene assigned.
- H+ + NADH + CDP-4-dehydro-3-6-dideoxy-D-glucose -> NAD+ + CDP-abequose in the cytosol. CDP abequose synthase, no gene assigned.
- DTTP + D-Glucose 1-phosphate + H+ -> DTDPglucose + Diphosphate in the cytosol. Glucose-1-phosphate thymidylyltransferase (EC 2.7.7.24), encoded by WP_029134543.1 or WP_051302554.1.
- DTDPglucose -> DTDP-4-dehydro-6-deoxy-D-glucose + H2O in the cytosol. DTDPglucose 4,6-dehydratase (EC 4.2.1.46), encoded by WP_029134497.1 or WP_029134545.1.
- DTDP-4-dehydro-6-deoxy-D-glucose -> DTDP-4-dehydro-6-deoxy-L-mannose in the cytosol. DTDP-4-dehydrorhamnose 3,5-epimerase (EC 5.1.3.13), encoded by WP_029134542.1.
- DTDP-4-dehydro-6-deoxy-L-mannose + H+ + NADPH -> DTDP-L-rhamnose + NADP+ in the cytosol. DTDP-4-dehydrorhamnose reductase (EC 1.1.1.133), encoded by WP_029134544.1.
- D-Glucose 1-phosphate + H+ + UTP -> Diphosphate + UDPglucose in the cytosol. UTP-glucose-1-phosphate uridylyltransferase (irreversible) (EC 2.7.7.9), encoded by WP_037375850.1.
- D-Fructose 6-phosphate + L-Glutamine -> D-Glucosamine 6-phosphate + L-Glutamate in the cytosol. Glutamine-fructose-6-phosphate transaminase (EC 2.6.1.16), encoded by WP_029132226.1.
- D-Glucosamine 1-phosphate <-> D-Glucosamine 6-phosphate in the cytosol. Phosphoglucosamine mutase (EC 5.4.2.10), encoded by WP_051302736.1.
- D-Glutamate <-> L-Glutamate in the cytosol. Glutamate racemase (EC 5.1.1.3), encoded by WP_029134758.1.
- H2O + 1D-myo-Inositol 1-phosphate -> Myo-Inositol + Phosphate in the cytosol. Myo-inositol 1-phosphatase (EC 3.1.3.25), encoded by WP_029133901.1 or WP_051301759.1.
- Acetyl-CoA + Undecaprenyl diphosphate galactose-rhamnose-mannose-abequose -> CoA + Undecaprenyl diphosphate galactose-rhamnose-mannose-abequose-acetyl in the cytosol. O-antigen Acetyl-Transferase, no gene assigned.
- H2O + Undecaprenyl diphosphate -> H+ + Phosphate + Undecaprenyl phosphate in the cytosol. Undecaprenyl-diphosphatase, encoded by WP_029133028.1.
- H2O + Undecaprenyl diphosphate -> H+ + Phosphate + Undecaprenyl phosphate in the extracellular space. Undecaprenyl-diphosphatase (periplasm), encoded by WP_029133028.1.
- GDP-D-mannose + H2O -> GMP + 2 H+ + D-Mannose 1-phosphate in the cytosol. GDP-mannose phyrophosphatase (EC 3.6.1.21), no gene assigned.
- GDP + H+ + D-Mannose 1-phosphate -> GDP-D-mannose + Phosphate in the cytosol. Mannose-1-phosphate guanylyltransferase (GDP) (EC 2.7.7.22), encoded by WP_029133029.1.

Genes: WP_029135039.1, WP_084609934.1, WP_029134231.1, WP_029134635.1, WP_029132606.1, WP_029134633.1, WP_084610003.1, WP_029133325.1, WP_029135123.1, WP_084609955.1, WP_029134626.1, WP_029132249.1, WP_029132225.1, WP_029133528.1, WP_029134560.1, WP_029134543.1, WP_051302554.1, WP_037375850.1, WP_029132226.1, WP_029134758.1, WP_029133029.1, WP_029133901.1, WP_051301759.1, WP_029133330.1, WP_051302736.1, WP_029134542.1, WP_029134544.1, WP_029134497.1, WP_029134545.1, WP_029133332.1, WP_029133634.1, WP_029133328.1, WP_029133329.1, WP_037375127.1, WP_029133326.1, WP_029133028.1, WP_037375129.1